MapMan bin: Protein modification > glycosylation > N-linked glycosylation > complex N-glycan maturation > class-II alpha-mannosidase II
Species: Selaginella moellendorffii
Database: MapMan bin assignment (PLAZA 5.0)
Identifier: 18.1.1.6.4
Parent bin: Protein modification > glycosylation > N-linked glycosylation > complex N-glycan maturation

Genes assigned to this bin (2):
- SMO196G0126
- SMO174G0078
